Phosphatidylethanolamine biosynthesis in Aliidiomarina taiwanensis

Class: Phospholipid metabolism. Proteins placed by automatic annotation (unreviewed entries).

Sub-pathway: phosphatidylethanolamine from CDP-diacylglycerol
Step 2 of 2: phosphatidylserine decarboxylase (EC 4.1.1.65). Genes: psd (CWE15_10375, A0A432WYZ8)
  a 1,2-diacyl-sn-glycero-3-phospho-L-serine + H(+) = a 1,2-diacyl-sn-glycero-3-phosphoethanolamine + CO2 [RHEA:20828]
